A KEGG organism pathway
Organism: Sulfuriferula plumbiphila (Prokaryotes > Bacteria > Betaproteobacteria > Sulfuriferula)
Projected from a reference pathway through KEGG orthologs, so not all of it need apply to this organism.

Reactions:
- Succinate + Quinone => Fumarate + Hydroquinone. Quinone + Succinate <=> Hydroquinone + Fumarate (R02164, EC 1.3.5.1). Catalysed by succinate dehydrogenase flavoprotein subunit: sdhA (SFPGR_12140); succinate dehydrogenase iron-sulfur subunit: sdhB (SFPGR_12150); succinate dehydrogenase cytochrome b subunit: SFPGR_12120; succinate dehydrogenase membrane anchor subunit: sdhD (SFPGR_12130).
- Ubiquinone + NADH + H+ => Ubiquinol + NAD+. Ubiquinone + NADH + H+ + 4 H+ <=> Ubiquinol + NAD+ + 4 H+ (R11945, EC 7.1.1.2). Catalysed by NADH-quinone oxidoreductase subunit A: nuoA (SFPGR_14020), SFPGR_06500; NADH-quinone oxidoreductase subunit B: nuoB1 (SFPGR_14030); NADH-quinone oxidoreductase subunit C: nuoC (SFPGR_14040); NADH-quinone oxidoreductase subunit D: nuoD (SFPGR_14050); NADH-quinone oxidoreductase subunit E: nuoE (SFPGR_14060); NADH-quinone oxidoreductase subunit F: nuoF (SFPGR_14070); NADH-quinone oxidoreductase subunit G: nuoG (SFPGR_14080); NADH-quinone oxidoreductase subunit H: nuoH (SFPGR_14090), nuoH2 (SFPGR_06480); NADH-quinone oxidoreductase subunit I: nuoI (SFPGR_14100); NADH-quinone oxidoreductase subunit J: nuoJ (SFPGR_14110), SFPGR_06470; NADH-quinone oxidoreductase subunit K: nuoK_2 (SFPGR_14120); NADH-quinone oxidoreductase subunit L: nuoL (SFPGR_14130), SFPGR_06450; NADH-quinone oxidoreductase subunit M: nuoM (SFPGR_14140), SFPGR_06440; NADH-quinone oxidoreductase subunit N: nuoN (SFPGR_14150), SFPGR_06430; NAD(P)H-quinone oxidoreductase subunit 4L: nuoK_1 (SFPGR_06460).

Other genes on the map:
- petA_2 (SFPGR_17620): ubiquinol-cytochrome c reductase iron-sulfur subunit [K00411; EC 7.1.1.8]
- petA_3 (SFPGR_32140): ubiquinol-cytochrome c reductase iron-sulfur subunit [K00411; EC 7.1.1.8]
- petA_1 (SFPGR_04720): ubiquinol-cytochrome c reductase iron-sulfur subunit [K00411; EC 7.1.1.8]
- SFPGR_17630: cytochrome b [K00412]
- petC (SFPGR_17640): cytochrome c [K00413]
- ctaB (SFPGR_02870): protoheme IX farnesyltransferase [K02257; EC 2.5.1.141]
- SFPGR_02830: MFS transporter [K02276; EC 7.1.1.9]
- coxA (SFPGR_02800): cytochrome c oxidase subunit 1 [K02274; EC 7.1.1.9]
- SFPGR_02790: cytochrome c oxidase subunit 2 [K02275; EC 7.1.1.9]
- SFPGR_02810: cytochrome c oxidase assembly protein [K02258]
- SFPGR_30250: cytochrome c oxidase subunit I [K02259; EC 1.17.99.9]
- ccoN (SFPGR_02890): cytochrome c oxidase, cbb3-type subunit I [K00404; EC 7.1.1.9]
- SFPGR_24320: cytochrome c oxidase, cbb3-type subunit I [K00404; EC 7.1.1.9]
- fixO (SFPGR_02900): cytochrome c oxidase, cbb3-type subunit II [K00405]
- ccoO2 (SFPGR_24330): cbb3-type cytochrome c oxidase subunit II [K00405]
- SFPGR_24340: hypothetical protein [K00407]
- fixP (SFPGR_02920): Cbb3-type cytochrome c oxidase subunit FixP [K00406]
- SFPGR_24350: hypothetical protein [K00406]
- cydA_2 (SFPGR_32250): cytochrome ubiquinol oxidase subunit I [K00425; EC 7.1.1.7]
- cydA_1 (SFPGR_06410): cytochrome ubiquinol oxidase subunit I [K00425; EC 7.1.1.7]
- cydB_2 (SFPGR_32240): cytochrome oxidase [K00426; EC 7.1.1.7]
- cydB_1 (SFPGR_06420): cytochrome oxidase [K00426; EC 7.1.1.7]
- SFPGR_33060: cytochrome c551 [K08738]
- atpA_1 (SFPGR_16190): ATP synthase subunit alpha [K02111; EC 7.1.2.2, 7.2.2.1]
- atpA_2 (SFPGR_34850): ATP synthase subunit alpha [K02111; EC 7.1.2.2, 7.2.2.1]
- atpD_1 (SFPGR_16200): ATP synthase subunit beta [K02112; EC 7.1.2.2, 7.2.2.1]
- atpD_2 (SFPGR_34830): ATP synthase subunit beta [K02112; EC 7.1.2.2, 7.2.2.1]
- atpG_1 (SFPGR_16210): ATP synthase gamma chain [K02115]
- atpG_2 (SFPGR_34840): ATP synthase gamma chain [K02115]
- atpH_1 (SFPGR_16180): ATP synthase subunit delta [K02113]
- atpH_2 (SFPGR_34860): ATP synthase subunit delta [K02113]
- atpC_1 (SFPGR_16220): ATP synthase epsilon chain [K02114]
- atpC_2 (SFPGR_34820): ATP synthase epsilon chain [K02114]
- atpB_1 (SFPGR_16150): ATP synthase subunit a [K02108]
- atpB_2 (SFPGR_34890): ATP synthase subunit a [K02108]
- atpF_1 (SFPGR_16170): ATP synthase subunit b [K02109]
- atpF_2 (SFPGR_34870): ATP synthase subunit b [K02109]
- atpE_1 (SFPGR_16160): ATP synthase subunit c [K02110]
- atpE_2 (SFPGR_34880): ATP synthase subunit c [K02110]
- SFPGR_23390: plasma-membrane proton-efflux P-type ATPase [K01535; EC 7.1.2.1]
- ppa (SFPGR_13250): inorganic pyrophosphatase [K01507; EC 3.6.1.1]
- ppk (SFPGR_08160): polyphosphate kinase [K00937; EC 2.7.4.1]
- ppk2 (SFPGR_04530): polyphosphate kinase [K22468; EC 2.7.4.34]

This pathway is Oxidative phosphorylation - Sulfuriferula plumbiphila.
KEGG pathway splb00190
Class: Metabolism > Energy metabolism

Modules complete in this genome:
- Cytochrome c oxidase, cbb3-type (M00156)
- NADH:quinone oxidoreductase, prokaryotes (M00144)
- Succinate dehydrogenase, prokaryotes (M00149)
- Cytochrome bc1 complex respiratory unit (M00151)
- Cytochrome c oxidase, prokaryotes (M00155)
- F-type ATPase, prokaryotes and chloroplasts (M00157)
